Na+-translocating Fd:NADH oxidoreductase in Aliamphritea ceti KCTC 42154

Genome GCF_024347215.1 (Gammaproteobacteria); 6 of 6 orthologous groups present.

- RnfA, Na+-translocating ferredoxin:NAD+ oxidoreductase RNF, RnfA subunit (COG4657; EC 7.2.1.2): OCU49_RS07230 (WP_205658582.1, 193 aa)
  2 reduced [2Fe-2S]-[ferredoxin] + Na(+)(in) + NAD(+) + H(+) = 2 oxidized [2Fe-2S]-[ferredoxin] + Na(+)(out) + NADH
- RnfB, Na+-translocating ferredoxin:NAD+ oxidoreductase RNF, RnfB subunit (COG2878; EC 7.2.1.2): OCU49_RS07225 (WP_261844308.1, 201 aa)
  2 reduced [2Fe-2S]-[ferredoxin] + Na(+)(in) + NAD(+) + H(+) = 2 oxidized [2Fe-2S]-[ferredoxin] + Na(+)(out) + NADH
- RnfC, Na+-translocating ferredoxin:NAD+ oxidoreductase  RNF, RnfC subunit (COG4656; EC 7.2.1.2): OCU49_RS07220 (WP_261844307.1, 1090 aa)
  2 reduced [2Fe-2S]-[ferredoxin] + Na(+)(in) + NAD(+) + H(+) = 2 oxidized [2Fe-2S]-[ferredoxin] + Na(+)(out) + NADH
- RnfD, Na+-translocating ferredoxin:NAD+ oxidoreductase  RNF, RnfD subunit (COG4658; EC 7.2.1.2): OCU49_RS07215 (WP_261844306.1, 351 aa)
  2 reduced [2Fe-2S]-[ferredoxin] + Na(+)(in) + NAD(+) + H(+) = 2 oxidized [2Fe-2S]-[ferredoxin] + Na(+)(out) + NADH
- RnfE, Na+-translocating ferredoxin:NAD+ oxidoreductase  RNF, RnfE subunit (COG4660; EC 7.2.1.2): OCU49_RS07205 (WP_261844304.1, 236 aa)
  2 reduced [2Fe-2S]-[ferredoxin] + Na(+)(in) + NAD(+) + H(+) = 2 oxidized [2Fe-2S]-[ferredoxin] + Na(+)(out) + NADH
- RnfG, Na+-translocating ferredoxin:NAD+ oxidoreductase RNF, RnfG subunit (COG4659; EC 7.2.1.2): OCU49_RS07210 (WP_261844305.1, 221 aa)
  2 reduced [2Fe-2S]-[ferredoxin] + Na(+)(in) + NAD(+) + H(+) = 2 oxidized [2Fe-2S]-[ferredoxin] + Na(+)(out) + NADH
